Pathway: Pyruvate metabolism - Pseudonocardia autotrophica
KEGG pathway paut00620
Organism: Pseudonocardia autotrophica (Prokaryotes > Bacteria > Actinomycetota > Pseudonocardia)
Genes are placed on KEGG's reference pathway by orthology. The organism may not use every step.
Class: Metabolism > Carbohydrate metabolism

## Pyruvate oxidation, pyruvate => acetyl-CoA (module M00307, complete in this genome)
1. Pyruvate + Thiamin diphosphate => 2-(alpha-Hydroxyethyl)thiamine diphosphate. Pyruvate + Thiamin diphosphate <=> 2-(alpha-Hydroxyethyl)thiamine diphosphate + CO2 (R00014, EC 1.2.4.1). Catalysed by pyruvate dehydrogenase E1 component: aceE_1 (Pdca_20660), aceE_2 (Pdca_23220).
2. 2-(alpha-Hydroxyethyl)thiamine diphosphate + Enzyme N6-(lipoyl)lysine <=> [Dihydrolipoyllysine-residue acetyltransferase] S-acetyldihydrolipoyllysine + Thiamin diphosphate (R03270, EC 1.2.4.1). Catalysed by pyruvate dehydrogenase E1 component: aceE_1, aceE_2.
3. [Dihydrolipoyllysine-residue acetyltransferase] S-acetyldihydrolipoyllysine <=> Acetyl-CoA + Enzyme N6-(dihydrolipoyl)lysine. Acetyl-CoA + Enzyme N6-(dihydrolipoyl)lysine <=> CoA + [Dihydrolipoyllysine-residue acetyltransferase] S-acetyldihydrolipoyllysine (R02569, EC 2.3.1.12). Catalysed by pyruvate dehydrogenase E2 component (dihydrolipoyllysine-residue acetyltransferase): Pdca_24600.
- Alternative to steps 1-3: Pyruvate => Acetyl-CoA. Pyruvate + CoA + NAD+ <=> Acetyl-CoA + CO2 + NADH + H+ (R00209, EC 1.2.1.104). Catalysed by pyruvate dehydrogenase E1 component: aceE_1, aceE_2; dihydrolipoyl dehydrogenase: pdhD_1 (Pdca_24610), lpdA (Pdca_33500); pyruvate dehydrogenase E2 component (dihydrolipoyllysine-residue acetyltransferase): Pdca_24600. Alternatively: 2 Reduced ferredoxin + Acetyl-CoA + CO2 + 2 H+ <=> 2 Oxidized ferredoxin + Pyruvate + CoA (R01196, EC 1.2.7.11). Catalysed by 2-oxoglutarate/2-oxoacid ferredoxin oxidoreductase subunit alpha: korA (Pdca_59720); 2-oxoglutarate/2-oxoacid ferredoxin oxidoreductase subunit beta: korB (Pdca_59730).
4. Enzyme N6-(dihydrolipoyl)lysine <=> Enzyme N6-(lipoyl)lysine. Enzyme N6-(dihydrolipoyl)lysine + NAD+ <=> Enzyme N6-(lipoyl)lysine + NADH + H+ (R07618, EC 1.8.1.4). Catalysed by dihydrolipoyl dehydrogenase: pdhD_1, lpdA.

## CAM (Crassulacean acid metabolism), dark (module M00168, complete in this genome)
1. Phosphoenolpyruvate + CO2 => Oxaloacetate. Orthophosphate + Oxaloacetate <=> H2O + Phosphoenolpyruvate + CO2 (R00345, EC 4.1.1.31). Catalysed by phosphoenolpyruvate carboxylase: ppc (Pdca_64230).
2. Oxaloacetate <=> (S)-Malate. (S)-Malate + NAD+ <=> Oxaloacetate + NADH + H+ (R00342, EC 1.1.1.37). Catalysed by malate dehydrogenase: mdh (Pdca_42100), Pdca_49360.

## Further reactions
- Pyruvate <=> Phosphoenolpyruvate. ATP + Pyruvate + Orthophosphate <=> AMP + Phosphoenolpyruvate + Diphosphate (R00206, EC 2.7.9.1). Catalysed by pyruvate, orthophosphate dikinase: Pdca_39830, Pdca_45330, Pdca_49530.
- Phosphoenolpyruvate => Pyruvate. ATP + Pyruvate <=> ADP + Phosphoenolpyruvate (R00200, EC 2.7.1.40). Catalysed by pyruvate kinase: pyk (Pdca_42290).
- Acetyl phosphate => Acetate. Acetyl phosphate + H2O <=> Acetate + Orthophosphate (R00317, EC 3.6.1.7). Catalysed by acylphosphatase: acyP (Pdca_18630).
- Acetate <=> Acetyl adenylate. ATP + Acetate <=> Diphosphate + Acetyl adenylate (R00316, EC 6.2.1.1). Catalysed by acetyl-CoA synthetase: acs_1 (Pdca_04730), acs_2 (Pdca_39770), acs_3 (Pdca_43800), Pdca_49030, Pdca_62990, Pdca_63290.
- Acetyl adenylate <=> Acetyl-CoA. Acetyl adenylate + CoA <=> AMP + Acetyl-CoA (R00236, EC 6.2.1.1). Catalysed by acetyl-CoA synthetase: acs_1, acs_2, acs_3, Pdca_49030, Pdca_62990, Pdca_63290.
- Acetyl-CoA => Acetoacetyl-CoA. 2 Acetyl-CoA <=> CoA + Acetoacetyl-CoA (R00238, EC 2.3.1.9). Catalysed by acetyl-CoA C-acetyltransferase: Pdca_01540, Pdca_07640, Pdca_08190, atoB_1 (Pdca_10450), Pdca_50230, atoB_2 (Pdca_53830), atoB_3 (Pdca_54430), Pdca_63890, atoB_4 (Pdca_64410).
- Acetyl-CoA => (S)-Malate. (S)-Malate + CoA <=> Acetyl-CoA + H2O + Glyoxylate (R00472, EC 2.3.3.9). Catalysed by malate synthase: glcB (Pdca_18100).
- (S)-Malate <=> Pyruvate. (S)-Malate + NAD+ <=> Pyruvate + CO2 + NADH + H+ (R00214, EC 1.1.1.38). Catalysed by malate dehydrogenase (oxaloacetate-decarboxylating): sfcA (Pdca_30730), Pdca_55910.
- Pyruvate => Oxaloacetate. ATP + Pyruvate + HCO3- <=> ADP + Orthophosphate + Oxaloacetate (R00344, EC 6.4.1.1). Catalysed by pyruvate carboxylase: Pdca_18350.
- Acetyl-CoA => Malonyl-CoA. ATP + Acetyl-CoA + HCO3- <=> ADP + Orthophosphate + Malonyl-CoA (R00742, EC 6.4.1.2). Catalysed by acetyl-CoA carboxylase, biotin carboxylase subunit: Pdca_34550; acetyl-CoA carboxylase biotin carboxyl carrier protein: Pdca_34560; acetyl-CoA/propionyl-CoA/long-chain acyl-CoA carboxylase, biotin carboxylase, biotin carboxyl carrier protein: Pdca_56850.
- Acetyl-CoA => alpha-Isopropylmalate. alpha-Isopropylmalate + CoA <=> Acetyl-CoA + 3-Methyl-2-oxobutanoic acid + H2O (R01213, EC 2.3.3.13). Catalysed by 2-isopropylmalate synthase: leuA (Pdca_04260).
- (R)-Lactate => Pyruvate. (R)-Lactate + Acceptor <=> Pyruvate + Reduced acceptor (R00297, EC 1.1.99.6). Catalysed by D-lactate dehydrogenase: Pdca_44830.
- Phosphoenolpyruvate => Pyruvate. Nucleoside triphosphate + Pyruvate <=> NDP + Phosphoenolpyruvate (R02320, EC 2.7.1.40). Catalysed by pyruvate kinase: pyk.
- Oxaloacetate <=> Phosphoenolpyruvate. GTP + Oxaloacetate <=> GDP + Phosphoenolpyruvate + CO2 (R00431, EC 4.1.1.32). Catalysed by phosphoenolpyruvate carboxykinase (GTP): pckG (Pdca_67540).
- Oxaloacetate <=> Phosphoenolpyruvate. ITP + Oxaloacetate <=> IDP + Phosphoenolpyruvate + CO2 (R00726, EC 4.1.1.32). Catalysed by phosphoenolpyruvate carboxykinase (GTP): pckG.
- (S)-Malate <=> Fumarate. (S)-Malate <=> Fumarate + H2O (R01082, EC 4.2.1.2). Catalysed by fumarate hydratase, class I: Pdca_23400; fumarate hydratase, class II: fumC (Pdca_10670).
- (S)-Lactate => Pyruvate. (S)-Lactate + 2 Ferricytochrome c <=> Pyruvate + 2 Ferrocytochrome c + 2 H+ (R00196, EC 1.1.2.3). Catalysed by L-lactate dehydrogenase (cytochrome): lldD (Pdca_56150).
- (S)-Lactate => Acetate. (S)-Lactate + Oxygen <=> Acetate + CO2 + H2O (R00319, EC 1.13.12.4). Catalysed by lactate 2-monooxygenase: Pdca_46180.
- Acetaldehyde <=> Acetyl-CoA. Acetaldehyde + CoA + NAD+ <=> Acetyl-CoA + NADH + H+ (R00228, EC 1.2.1.10). Catalysed by acetaldehyde dehydrogenase (acetylating): Pdca_49400; acetaldehyde dehydrogenase: mhpF (Pdca_38530).
- Acetaldehyde <=> Acetate. Acetaldehyde + NAD+ + H2O <=> Acetate + NADH + H+ (R00710, EC 1.2.1.3). Catalysed by aldehyde dehydrogenase (NAD+): Pdca_05910, Pdca_20790, Pdca_29420, Pdca_37900, Pdca_38390, Pdca_39800, Pdca_47800, Pdca_50910, Pdca_50970, Pdca_52740.
- Acetaldehyde <=> Acetate. Acetaldehyde + NADP+ + H2O <=> Acetate + NADPH + H+ (R00711, EC 1.2.1.-). Catalysed by aldehyde dehydrogenase: Pdca_63650.
- Ethanol <=> Acetaldehyde. Ethanol + NAD+ <=> Acetaldehyde + NADH + H+ (R00754, EC 1.1.1.1). Catalysed by S-(hydroxymethyl)glutathione dehydrogenase / alcohol dehydrogenase: Pdca_29430, Pdca_39810; alcohol dehydrogenase, propanol-preferring: Pdca_27050, Pdca_39410.
- Methylglyoxal => (R)-Lactate. (R)-Lactate <=> Methylglyoxal + H2O (R09796, EC 4.2.1.130). Catalysed by D-lactate dehydratase / protein deglycase: hchA (Pdca_36460).
- Ethanol <=> Acetaldehyde. Ethanol + 2 Ferricytochrome c <=> 2 Ferrocytochrome c + Acetaldehyde + 2 H+ (R05198, EC 1.1.2.8). Catalysed by alcohol dehydrogenase (cytochrome c): Pdca_29050.

## Modules complete in this genome
- CAM (Crassulacean acid metabolism), dark (M00168)
- Pyruvate oxidation, pyruvate => acetyl-CoA (M00307)
